Pathway: Viral life cycle - HIV-1 - Halobacteriovorax marinus
KEGG pathway bmx03250
Organism: Halobacteriovorax marinus (Prokaryotes > Bacteria > Bdellovibrionota > Halobacteriovorax)
Projected from a reference pathway through KEGG orthologs, so not all of it need apply to this organism.
Class: Genetic Information Processing > Information processing in viruses

## Genes
- ppiA (BMS_0656): probable peptidyl-prolyl cis-trans isomerase A [K03767; EC 5.2.1.8]
- ppiA (BMS_2435): peptidyl-prolyl cis-trans isomerase A [K03767; EC 5.2.1.8]
